A KEGG organism pathway
Organism: Pseudomonas cucumis (Prokaryotes > Bacteria > other Gammaproteobacteria > Pseudomonas)
Derived from the reference map by orthology, which does not show that the pathway is active here.
Only part of this genome's gene assignments is listed here.

Genes
ppk1 (PSH97_27020): polyphosphate kinase 1 [K00937; EC 2.7.4.1]
pnp (PSH97_03720): polyribonucleotide nucleotidyltransferase [K00962; EC 2.7.7.8]
PSH97_23700: polynucleotide adenylyltransferase PcnB [K00970; EC 2.7.7.19]
eno (PSH97_05400): phosphopyruvate hydratase [K01689; EC 4.2.1.11]
rho (PSH97_26980): transcription termination factor Rho [K03628]
PSH97_01235: RecQ family ATP-dependent DNA helicase [K03654; EC 5.6.2.4]
recQ (PSH97_07600): DNA helicase RecQ [K03654; EC 5.6.2.4]
hfq (PSH97_02465): host factor-I protein [K03666]
rhlB (PSH97_23060): ATP-dependent RNA helicase RhlB [K03732; EC 5.6.2.7]
dnaK (PSH97_03610): molecular chaperone DnaK [K04043]
PSH97_24690: Hsp70 family protein [K04043]
groL (PSH97_17800): chaperonin GroEL [K04077; EC 5.6.1.7]
groL (PSH97_22075): chaperonin GroEL [K04077; EC 5.6.1.7]
PSH97_19830: DEAD\/DEAH box helicase [K05592; EC 5.6.2.7]
rne (PSH97_20680): ribonuclease E [K08300; EC 3.1.26.12]
PSH97_24305: DEAD\/DEAH box helicase [K11927; EC 5.6.2.7]
PSH97_26140: DEAD\/DEAH box helicase [K11927; EC 5.6.2.7]
rnr (PSH97_02520): ribonuclease R [K12573; EC 3.1.13.1]
ppk2 (PSH97_23830): polyphosphate kinase 2 [K22468; EC 2.7.4.34]

Name of this pathway: RNA degradation - Pseudomonas cucumis
KEGG pathway pcuc03018
Class: Genetic Information Processing > Folding, sorting and degradation
